MapMan bin: External stimuli response > light > UV-B light > photoreceptor (UVR8)
Species: Brassica rapa
Database: MapMan bin assignment (PLAZA 5.0)
Identifier: 26.1.3.1
Parent bin: External stimuli response > light > UV-B light

Genes assigned to this bin (3):
- BraA02t09225Z
- BraA06t25996Z
- BraA09t36493Z
